Gemmobacter-aquarius (paromita98/RECONSTRUCTION-OF-GENOME-SCALE-METABOLIC-MODEL): D-glucarate degradation I
Organism: Paragemmobacter aquarius
5 reactions and 1 gene.

- 5-Dehydro-4-deoxy-D-glucarate <-> Pyruvate + Tartronate semialdehyde in the cytosol. 5-Dehydro-4-deoxy-D-glucarate tartronate-semialdehyde-lyase (EC 4.1.2.20), encoded by NZ_CP028918_1_2468749_2468003.
- Pyruvate + Tartronate semialdehyde <-> 2-Dehydro-3-deoxy-D-glucarate in the cytosol. rxn02346 (EC 4.1.2.20), encoded by NZ_CP028918_1_2468749_2468003.
- H+ + Tartronate semialdehyde + NADH -> NAD + Glycerate in the cytosol. (R)-Glycerate:NAD+ oxidoreductase (EC 1.1.1.60), no gene assigned.
- ATP + Glycerate -> H+ + ADP + 2-Phospho-D-glycerate in the cytosol. ATP:(R)-glycerate 2-phosphotransferase (EC 2.7.1.165), no gene assigned.
- H+ + Tartronate semialdehyde + NADPH -> NADP + Glycerate in the cytosol. (R)-Glycerate:NADP+ oxidoreductase (EC 1.1.1.60), no gene assigned.